EMBL GEMs Syntrophothermus lipocalidus DSM 12680: Pentose phosphate pathway
Organism: Syntrophothermus lipocalidus DSM 12680
7 reactions and 7 genes.
The model file names no subsystems; reactions are grouped by the subsystem or pathway that their identifiers have in BiGG, VMH, KEGG or MetaCyc, so a group may be only a fragment of its pathway.

1. Ribose-5-phosphate isomerase, EC 5.3.1.6
   Alpha-D-Ribose 5-phosphate <-> D-Ribulose 5-phosphate  (cytosol)
   Genes: WP_013176437.1

2. Ribulose 5-phosphate 3-epimerase, EC 5.1.3.1
   D-Ribulose 5-phosphate <-> D-Xylulose 5-phosphate  (cytosol)
   Genes: WP_013175050.1

3. Transketolase, EC 2.2.1.1
   Alpha-D-Ribose 5-phosphate + D-Xylulose 5-phosphate <-> Glyceraldehyde 3-phosphate + Sedoheptulose 7-phosphate  (cytosol)
   Genes: WP_013176029.1 and WP_013176030.1

4. Transaldolase, EC 2.2.1.2
   Glyceraldehyde 3-phosphate + Sedoheptulose 7-phosphate <-> D-Erythrose 4-phosphate + D-Fructose 6-phosphate  (cytosol)
   Genes: WP_013176450.1

5. Sedoheptulose 1,7-bisphosphate D-glyceraldehyde-3-phosphate-lyase, EC 4.1.2.13
   Sedoheptulose 1,7-bisphosphate <-> Dihydroxyacetone phosphate + D-Erythrose 4-phosphate  (cytosol)
   Genes: WP_013176451.1

6. Transketolase, EC 2.2.1.1
   D-Erythrose 4-phosphate + D-Xylulose 5-phosphate <-> D-Fructose 6-phosphate + Glyceraldehyde 3-phosphate  (cytosol)
   Genes: WP_013176029.1 and WP_013176030.1

7. Phosphofructokinase (s7p), EC 2.7.1.11
   ATP + Sedoheptulose 7-phosphate -> ADP + H+ + Sedoheptulose 1,7-bisphosphate  (cytosol)
   Genes: WP_013175862.1

Genes: WP_013176451.1, WP_013175862.1, WP_013175050.1, WP_013176437.1, WP_013176450.1, WP_013176029.1, WP_013176030.1